Uqcc3
Organism: Mus musculus (translated from human by orthology)
Evidence: text mining, prediction, high-throughput screens or automatic expansion of pathway diagrams; not curated as such by hand
Identifier: Q8K2T4
Protein name: Ubiquinol-cytochrome-c reductase complex assembly factor 3

Text-mined or predicted regulation:
- Transcription factors without a cited paper, each regulates transcription of Uqcc3: Egr1, Ets1, Tfap2c [PAZAR, DoRothEA confidence D]; Sp2 [ENCODE-proximal]